Organism: Uncinocarpus reesii 1704. Proteins placed by automatic annotation (unreviewed entries).

Member: deoxyhypusine monooxygenase (EC 1.14.99.29). Genes: LIA1 (UREG_00729, C4JDM0)
  [eIF5A protein]-deoxyhypusine + AH2 + O2 = [eIF5A protein]-hypusine + A + H2O [RHEA:14101]

Pathway: eIF5A hypusination (protein modification) in Uncinocarpus reesii 1704.
